Organism: Oryza sativa ssp. japonica
Source: MapMan bin assignment (PLAZA 5.0)

Doa10 E3 ligase complex (4):
LOC4332614 LOC4340379 LOC4341618 LOC9272448

MapMan bin: Protein homeostasis > ubiquitin-proteasome system > N-degron pathways > Ac/N-degron pathway
Identifier: 19.2.1.1
Parent bin: Protein homeostasis > ubiquitin-proteasome system > N-degron pathways
Child terms with annotated genes: Protein homeostasis > ubiquitin-proteasome system > N-degron pathways > Ac/N-degron pathway > Doa10 E3 ubiquitin ligase complex (4)
